Anaplerotic Reactions in Fluviicola taffensis DSM 16823
Subsystem of EMBL GEMs Fluviicola taffensis DSM 16823, a genome-scale metabolic model of Fluviicola taffensis DSM 16823. It holds 4 reactions and 5 genes.
The model file names no subsystems; reactions are grouped by the subsystem or pathway that their identifiers have in BiGG, VMH, KEGG or MetaCyc, so a group may be only a fragment of its pathway.

reaction | equation | compartment | EC | gene rule | PMID
ME2: Malic enzyme (NADP) | L-Malate + Nicotinamide adenine dinucleotide phosphate -> CO2 + Nicotinamide adenine dinucleotide phosphate - reduced + Pyruvate | cytosol | 1.1.1.40 | WP_043023743.1 | -
PPA: Inorganic diphosphatase | H2O + Diphosphate -> H+ + 2 Phosphate | cytosol | 3.6.1.1 | WP_013685014.1 or WP_013685973.1 or WP_013686154.1 | -
PPA2: Inorganic triphosphatase | H2O + Inorganic triphosphate -> H+ + Phosphate + Diphosphate | cytosol | 3.6.1.25 | WP_013685014.1 or WP_013685973.1 or WP_013686154.1 | -
PPCK: Phosphoenolpyruvate carboxykinase | ATP + Oxaloacetate -> ADP + CO2 + Phosphoenolpyruvate | cytosol | 4.1.1.49 | WP_013688360.1 | -